Thiamine diphosphate biosynthesis in Nocardioides immobilis

Class: Cofactor biosynthesis. Proteins placed by automatic annotation (unreviewed entries).

Sub-pathway: 4-amino-2-methyl-5-diphosphomethylpyrimidine from 5-amino-1-(5-phospho-D-ribosyl)imidazole
Step 2 of 3: hydroxymethylpyrimidine kinase (EC 2.7.1.49); phosphooxymethylpyrimidine kinase (EC 2.7.4.7). Genes: D0Z08_25535 (A0A417XVT9)
  4-amino-5-hydroxymethyl-2-methylpyrimidine + ATP = 4-amino-2-methyl-5-(phosphooxymethyl)pyrimidine + ADP + H(+) [RHEA:23096]
  4-amino-2-methyl-5-(phosphooxymethyl)pyrimidine + ATP = 4-amino-2-methyl-5-(diphosphooxymethyl)pyrimidine + ADP [RHEA:19893]

Sub-pathway: thiamine phosphate from 4-amino-2-methyl-5-diphosphomethylpyrimidine and 4-methyl-5-(2-phosphoethyl)-thiazole
Step 1 of 1: thiamine phosphate synthase (EC 2.5.1.3). Genes: thiE (D0Z08_25510, A0A417XV01)
  2-[(2R,5Z)-2-carboxy-4-methylthiazol-5(2H)-ylidene]ethyl phosphate + 4-amino-2-methyl-5-(diphosphooxymethyl)pyrimidine + 2 H(+) = thiamine phosphate + CO2 + diphosphate [RHEA:47844]
  4-methyl-5-(2-phosphooxyethyl)-thiazole + 4-amino-2-methyl-5-(diphosphooxymethyl)pyrimidine + H(+) = thiamine phosphate + diphosphate [RHEA:22328]
  2-(2-carboxy-4-methylthiazol-5-yl)ethyl phosphate + 4-amino-2-methyl-5-(diphosphooxymethyl)pyrimidine + 2 H(+) = thiamine phosphate + CO2 + diphosphate [RHEA:47848]

Sub-pathway: thiamine diphosphate from thiamine phosphate
Step 1 of 1: thiamine-phosphate kinase (EC 2.7.4.16). Genes: thiL (D0Z08_06255, A0A417Y5R9)
  thiamine phosphate + ATP = thiamine diphosphate + ADP [RHEA:15913]

Not placed at a step:
Member: phosphomethylpyrimidine synthase (EC 4.1.99.17). Genes: thiC (D0Z08_25540, A0A417XUW3)
  5-amino-1-(5-phospho-beta-D-ribosyl)imidazole + S-adenosyl-L-methionine = 4-amino-2-methyl-5-(phosphooxymethyl)pyrimidine + CO + 5'-deoxyadenosine + formate + L-methionine + 3 H(+) [RHEA:24840]
Member: thiazole synthase (EC 2.8.1.10). Genes: thiG (D0Z08_25525, A0A417XVE5)
  [ThiS sulfur-carrier protein]-C-terminal-Gly-aminoethanethioate + 2-iminoacetate + 1-deoxy-D-xylulose 5-phosphate = [ThiS sulfur-carrier protein]-C-terminal Gly-Gly + 2-[(2R,5Z)-2-carboxy-4-methylthiazol-5(2H)-ylidene]ethyl phosphate + 2 H2O + H(+) [RHEA:26297]
